A KEGG organism pathway
Organism: Medicago truncatula (barrel medic) (Eukaryotes > Plants > Eudicots > Pea family)
The steps and any description are KEGG's general ones. This genome's genes are matched to them by orthology.

Interactions and regulation (reference wiring, genes placed by orthology):
11418361 [CHMP5] binds 11412911 [VPS4]/11443598 [VPS4]/11446229 [VPS4].
11412911 [VPS4]/11443598 [VPS4]/11446229 [VPS4] binds 11432014 [VTA1]/120576815 [VTA1].
11426637 [CHMP7] binds 11409610 [CHMP4A_B]/11413678 [CHMP4A_B]/25497002 [CHMP4A_B].
11409610 [CHMP4A_B]/11413678 [CHMP4A_B]/25497002 [CHMP4A_B] binds 11440696 [PDCD6IP].
11433436 [CHMP1] binds the complex of 11412911 [VPS4]/11443598 [VPS4]/11446229 [VPS4] + 11432014 [VTA1]/120576815 [VTA1] and 25486474 [CHMP2A] group (25486474 [CHMP2A], 25486687 [CHMP2A], 25500541 [CHMP2A], 25484236 [CHMP2B], 25499281 [CHMP2B]).

Genes:
11408947: phosphatidylinositol 4-phosphate 5-kinase 5 [K00889; EC 2.7.1.68]
11419058: phosphatidylinositol 4-phosphate 5-kinase 2 [K00889; EC 2.7.1.68]
11424166: phosphatidylinositol 4-phosphate 5-kinase 6 [K00889; EC 2.7.1.68]
11429424: phosphatidylinositol 4-phosphate 5-kinase 5 [K00889; EC 2.7.1.68]
11436818: phosphatidylinositol 4-phosphate 5-kinase 1 isoform X2 [K00889; EC 2.7.1.68]
11439925: phosphatidylinositol 4-phosphate 5-kinase 7 isoform X1 [K00889; EC 2.7.1.68]
11444132: phosphatidylinositol 4-phosphate 5-kinase 6 [K00889; EC 2.7.1.68]
25483935: phosphatidylinositol 4-phosphate 5-kinase 9 [K00889; EC 2.7.1.68]
25489878: phosphatidylinositol 4-phosphate 5-kinase 1 [K00889; EC 2.7.1.68]
25495021: phosphatidylinositol 4-phosphate 5-kinase 1 [K00889; EC 2.7.1.68]
11414625: phospholipase [K01115; EC 3.1.4.4]
delta: isoform X1 [K01115; EC 3.1.4.4]
11416664: phospholipase
zeta: 1 [K01115; EC 3.1.4.4]
11420371: phospholipase
alpha: 1 [K01115; EC 3.1.4.4]
11426765: phospholipase
11427071: LOW QUALITY PROTEIN: phospholipase [K01115; EC 3.1.4.4]
gamma: 1 [K01115; EC 3.1.4.4]
11428726: phospholipase [K01115; EC 3.1.4.4]
11429900: phospholipase [K01115; EC 3.1.4.4]
11430291: phospholipase
11435279: phospholipase [K01115; EC 3.1.4.4]
11436144: phospholipase [K01115; EC 3.1.4.4]
11436615: phospholipase
11437516: phospholipase
beta: 1 [K01115; EC 3.1.4.4]
25488058: phospholipase [K01115; EC 3.1.4.4]
25500438: phospholipase
25500982: phospholipase
11420883: dynamin-2B [K01528; EC 3.6.5.5]
25494375: dynamin-2B isoform X2 [K01528; EC 3.6.5.5]
11408658: clathrin heavy chain 1 [K04646]
11411271: clathrin heavy chain 1 [K04646]
11420719: clathrin heavy chain 2 [K04646]
25490931: clathrin heavy chain 1 [K04646]
25487490: AP-2 complex subunit alpha-1 [K11824]
11424806: AP-2 complex subunit mu [K11826]
11419257: AP-2 complex subunit sigma [K11827]
11427962: clathrin interactor EPSIN 3 [K12471]
11431287: epsin-3 [K12471]
25482017: clathrin interactor EPSIN 1 [K12471]
25492518: epsin-3 [K12471]
11414218: uncharacterized calcium-binding protein C800.10c isoform X1 [K12472]
11433948: epidermal growth factor receptor substrate 15-like 1 [K12472]
11434922: protein EARLY-RESPONSIVE TO DEHYDRATION 7, chloroplastic isoform X1 [K19366]
11440155: protein EARLY-RESPONSIVE TO DEHYDRATION 7, chloroplastic [K19366]
25492774: protein EARLY-RESPONSIVE TO DEHYDRATION 7, chloroplastic [K19366]
25497745: actin-related protein 2 [K17260]
25501823: actin-related protein 3 [K18584]
11443510: actin-related protein 2/3 complex subunit 1B [K05757]
11418544: actin-related protein 2/3 complex subunit 2A [K05758]
25483028: actin-related protein 2/3 complex subunit 2B [K05758]
11437771: actin-related protein 2/3 complex subunit 3 isoform X1 [K05756]
11426571: actin-related protein 2/3 complex subunit 4 [K05755]
25485638: actin-related protein 2/3 complex subunit 5A isoform X1 [K05754]
25500028: actin-related protein 2/3 complex subunit 5A [K05754]
11417074: heat shock 70 kDa protein 4 [K03283]
11419378: heat shock cognate 70 kDa protein [K03283]
11423681: heat shock cognate 70 kDa protein 2 [K03283]
11430131: heat shock cognate 70 kDa protein [K03283]
11432624: heat shock cognate 70 kDa protein [K03283]
11433698: heat shock cognate 70 kDa protein [K03283]
11433850: stromal 70 kDa heat shock-related protein, chloroplastic [K03283]
11437702: heat shock cognate 70 kDa protein [K03283]
11438126: heat shock cognate 70 kDa protein [K03283]
11438302: heat shock cognate 70 kDa protein [K03283]
11438322: heat shock 70 kDa protein 4 [K03283]
11438873: heat shock 70 kDa protein 4 [K03283]
11439333: heat shock 70 kDa protein [K03283]
11439796: heat shock cognate 70 kDa protein [K03283]
11440351: heat shock cognate 70 kDa protein [K03283]
11440833: heat shock 70 kDa protein 4 [K03283]
11440835: heat shock cognate 70 kDa protein [K03283]
11440836: heat shock cognate 70 kDa protein [K03283]
11442919: heat shock 70 kDa protein [K03283]
11442942: heat shock 70 kDa protein 4 isoform X1 [K03283]
11443124: heat shock 70 kDa protein [K03283]
11443306: heat shock cognate 70 kDa protein [K03283]
11443338: heat shock cognate 70 kDa protein 2 [K03283]
11443341: heat shock cognate 70 kDa protein 2 [K03283]
11443351: heat shock 70 kDa protein 4 [K03283]
11446123: heat shock cognate 70 kDa protein [K03283]
25486072: heat shock cognate 70 kDa protein [K03283]
25491671: LOW QUALITY PROTEIN: heat shock cognate 70 kDa protein [K03283]
25492495: heat shock cognate 70 kDa protein 2 [K03283]
25492496: heat shock cognate 70 kDa protein 2 [K03283]
25495969: heat shock 70 kDa protein 18 [K03283]
25495973: heat shock 70 kDa protein 18 [K03283]
25495977: heat shock 70 kDa protein 18 [K03283]
25495983: heat shock 70 kDa protein 18 [K03283]
25495984: LOW QUALITY PROTEIN: heat shock cognate 70 kDa protein [K03283]
25495985: heat shock cognate 70 kDa protein 2 [K03283]
25495997: heat shock 70 kDa protein 18 [K03283]
25496003: heat shock cognate 70 kDa protein [K03283]
25497411: LOW QUALITY PROTEIN: heat shock cognate 70 kDa protein [K03283]
25497853: heat shock cognate 70 kDa protein [K03283]
25499929: heat shock cognate 70 kDa protein [K03283]
25500956: heat shock 70 kDa protein 4 [K03283]
11421362: F-actin-capping protein subunit alpha [K10364]
25485023: probable F-actin-capping protein subunit beta [K10365]
11429823: vacuolar protein sorting-associated protein 29 [K18467]
11438936: vacuolar protein sorting-associated protein 29 [K18467]
25488835: vacuolar protein sorting-associated protein 26A isoform X1 [K18466]
25500380: vacuolar protein sorting-associated protein 26B [K18466]
11413082: vacuolar protein sorting-associated protein 35B [K18468]
11423814: vacuolar protein sorting-associated protein 35A isoform X1 [K18468]
11406347: AMSH-like ubiquitin thioesterase 2 isoform X1 [K11866; EC 3.4.19.12]
11414692: AMSH-like ubiquitin thioesterase 3 [K11866; EC 3.4.19.12]
11417013: LOW QUALITY PROTEIN: AMSH-like ubiquitin thioesterase 1 [K11866; EC 3.4.19.12]
11423551: AMSH-like ubiquitin thioesterase 1 isoform X2 [K11866; EC 3.4.19.12]
112417794: ras-related protein Rab7 isoform X1 [K07897; EC 3.6.5.2]
11411545: ras-related protein Rab7 [K07897; EC 3.6.5.2]
11417478: ras-related protein Rab7 [K07897; EC 3.6.5.2]
11434770: ras-related protein Rab7 [K07897; EC 3.6.5.2]
11436176: ras-related protein Rab7 [K07897; EC 3.6.5.2]
120580833: ras-related protein Rab7-like [K07897; EC 3.6.5.2]
120580835: ras-related protein Rab7-like [K07897; EC 3.6.5.2]
120580887: ras-related protein Rab7-like [K07897; EC 3.6.5.2]
25481755: ras-related protein Rab7 isoform X1 [K07897; EC 3.6.5.2]
25485026: ras-related protein Rab7 [K07897; EC 3.6.5.2]
25496256: ras-related protein Rab7 [K07897; EC 3.6.5.2]
11437710: protein ELC-like [K12183]
11439388: vacuolar protein sorting-associated protein 28 homolog 1 [K12184]
11431442: vacuolar protein-sorting-associated protein 37 homolog 1 [K12185]
11415352: vacuolar protein sorting-associated protein 22 homolog 1 [K12188]
25497931: vacuolar protein sorting-associated protein 22 homolog 1 [K12188]
11410802: vacuolar protein sorting-associated protein 36 [K12190]
11413655: vacuolar protein sorting-associated protein 25 [K12189]
11420731: vacuolar protein sorting-associated protein 20 homolog 2 [K12195]
11409610: vacuolar protein sorting-associated protein 32 homolog 1-like [K12194]
11413678: vacuolar protein sorting-associated protein 32 homolog 2 [K12194]
25497002: vacuolar protein sorting-associated protein 32 homolog 2 [K12194]
25492378: vacuolar protein sorting-associated protein 24 homolog 1 [K12193]
25486474: vacuolar protein sorting-associated protein 2 homolog 1 [K12191]
25486687: vacuolar protein sorting-associated protein 2 homolog 2 [K12191]
25500541: vacuolar protein sorting-associated protein 2 homolog 1 [K12191]
25484236: vacuolar protein sorting-associated protein 2 homolog 3 [K12192]
25499281: vacuolar protein sorting-associated protein 2 homolog 3 [K12192]
11426637: uncharacterized protein LOC11426637 [K15053]
11412911: protein SUPPRESSOR OF K(+) TRANSPORT GROWTH DEFECT 1 [K12196]
11443598: protein SUPPRESSOR OF K(+) TRANSPORT GROWTH DEFECT 1 [K12196]
11446229: protein SUPPRESSOR OF K(+) TRANSPORT GROWTH DEFECT 1 [K12196]
11432014: protein HOMOLOG OF MAMMALIAN LYST-INTERACTING PROTEIN 5 [K12199]
120576815: callose synthase 3 [K12199]
11433436: ESCRT-related protein CHMP1B [K12197]
11418361: vacuolar protein sorting-associated protein 60.1 [K12198]
11440696: vacuolar-sorting protein BRO1 [K12200]
25493623: maspardin [K19367]
25483797: sorting nexin 1 [K17917]
11406551: ras-related protein RHN1 isoform X1 [K07887]
11417941: ras-related protein RHN1 [K07887]
11427184: ras-related protein RHN1 [K07887]
11435335: ras-related protein RHN1 [K07887]
25484933: ras-related protein RABF1 isoform X1 [K07887]
11432013: EH domain-containing protein 1 [K12483]
11440107: EH domain-containing protein 1 [K12483]
11440367: EH domain-containing protein 2 isoform X1 [K12483]
25489034: EH domain-containing protein 1 [K12483]
25489040: EH domain-containing protein 1 [K12483]
25489769: vacuolar protein sorting-associated protein 45 homolog [K12479]
11412245: ras-related protein RABE1c [K07901]
11420796: ras-related protein RABE1a [K07901]
11425056: ras-related protein RABE1a [K07901]
11432353: ras-related protein RABE1a [K07901]
25485703: ras-related protein RABE1c [K07901]
11408299: ras-related protein Rab11C [K07904]
11408702: ras-related protein Rab11D [K07904]
11414120: ras-related protein RABA1f [K07904]
11416438: ras-related protein RABA1b [K07904]
11425116: ras-related protein RABA2a [K07904]
11446076: ras-related protein RABA1f [K07904]
25492545: ras-related protein Rab11C [K07904]
25493057: ras-related protein RABA1f [K07904]
11407804: ADP-ribosylation factor GTPase-activating protein AGD5 [K12486]
11408349: ADP-ribosylation factor GTPase-activating protein AGD12-like [K12486]
11411648: probable ADP-ribosylation factor GTPase-activating protein AGD15 [K12486]
11412939: probable ADP-ribosylation factor GTPase-activating protein AGD13 [K12486]
11424187: probable ADP-ribosylation factor GTPase-activating protein AGD11 isoform X1 [K12486]
11445104: probable ADP-ribosylation factor GTPase-activating protein AGD11 [K12486]
25502554: ADP-ribosylation factor GTPase-activating protein AGD5 isoform X1 [K12486]
11434092: ADP-ribosylation factor GTPase-activating protein AGD1 isoform X1 [K12489]
11441813: ADP-ribosylation factor GTPase-activating protein AGD3 [K12489]
25492818: ADP-ribosylation factor GTPase-activating protein AGD2 [K12489]
11419488: ADP-ribosylation factor GTPase-activating protein AGD7 [K12492]
25484131: ADP-ribosylation factor GTPase-activating protein AGD7 [K12492]
11418528: probable ADP-ribosylation factor GTPase-activating protein AGD8 isoform X1 [K12493]
11440486: probable ADP-ribosylation factor GTPase-activating protein AGD8 [K12493]
11427277: brefeldin A-inhibited guanine nucleotide-exchange protein 2 [K18442]
11430236: brefeldin A-inhibited guanine nucleotide-exchange protein 1 isoform X1 [K18442]
25501014: brefeldin A-inhibited guanine nucleotide-exchange protein 2 [K18442]
11437178: ARF guanine-nucleotide exchange factor GNL2 [K18443]
11438427: ARF guanine-nucleotide exchange factor GNOM [K18443]
25489342: ARF guanine-nucleotide exchange factor GNOM [K18443]
25489344: ARF guanine-nucleotide exchange factor GNOM [K18443]
11406279: ADP-ribosylation factor 2 [K07937]
11408220: ADP-ribosylation factor [K07937]
11416588: ADP-ribosylation factor 2 [K07937]
11423544: ADP-ribosylation factor [K07937]
11430247: ADP-ribosylation factor 1 [K07937]
11433594: ADP-ribosylation factor 1 [K07937]
11437745: ADP-ribosylation factor [K07937]
11440933: ADP-ribosylation factor [K07937]
25494605: ADP-ribosylation factor 2 [K07937]

Name of this pathway: Endocytosis - Medicago truncatula (barrel medic)
KEGG pathway mtr04144
Class: Cellular Processes > Transport and catabolism

Endocytosis is a mechanism for cells to remove ligands, nutrients, and plasma membrane (PM) proteins, and lipids from the cell surface, bringing them into the cell interior. Transmembrane proteins entering through clathrin-dependent endocytosis (CDE) have sequences in their cytoplasmic domains that bind to the APs (adaptor-related protein complexes) and enable their rapid removal from the PM. In addition to APs and clathrin, there are numerous accessory proteins including dynamin. Depending on the various proteins that enter the endosome membrane, these cargoes are sorted to distinct destinations. Some cargoes, such as nutrient receptors, are recycled back to the PM. Ubiquitylated membrane proteins, such as activated growth-factor receptors, are sorted into intraluminal vesicles and eventually end up in the lysosome lumen via multivesicular endosomes (MVEs). There are distinct mechanisms of clathrin-independent endocytosis (CIE) depending upon the cargo and the cell type.
